Organism: Tepidiphilus thermophilus. Proteins placed by automatic annotation (unreviewed entries).

Sub-pathway: CoA from (R)-pantothenate
Step 1 of 5: pantothenate kinase (EC 2.7.1.33). Genes: coaX (Ga0061068_101131, A0A0K6IP78)
  (R)-pantothenate + ATP = (R)-4'-phosphopantothenate + ADP + H(+) [RHEA:16373]
Step 3 of 5: phosphopantothenoylcysteine decarboxylase (EC 4.1.1.36); phosphopantothenate--cysteine ligase (CTP) (EC 6.3.2.5). Genes: coaBC (Ga0061068_102259, A0A0K6ISI9)
  N-[(R)-4-phosphopantothenoyl]-L-cysteine + H(+) = (R)-4'-phosphopantetheine + CO2 [RHEA:16793]
  (R)-4'-phosphopantothenate + L-cysteine + CTP = N-[(R)-4-phosphopantothenoyl]-L-cysteine + CMP + diphosphate + H(+) [RHEA:19397]
Step 4 of 5: pantetheine-phosphate adenylyltransferase (EC 2.7.7.3). Genes: coaD (Ga0061068_10668, A0A0K6IW59)
  (R)-4'-phosphopantetheine + ATP + H(+) = 3'-dephospho-CoA + diphosphate [RHEA:19801]
Step 5 of 5: dephospho-CoA kinase (EC 2.7.1.24). Genes: coaE (Ga0061068_101128, A0A0K6IP97)
  3'-dephospho-CoA + ATP = ADP + CoA + H(+) [RHEA:18245]

Pathway: coenzyme A biosynthesis (cofactor biosynthesis) in Tepidiphilus thermophilus.
